LHFPL4
Organism: Bos taurus
Protein name: LHFPL tetraspan subfamily member 4 protein

Ligands in cell-cell communication lists:
- NLGN2: listed by ConnectomeDB2025; inferred from the human pair; PMID 29742426